Chorismate biosynthesis in Longibacter salinarum

Class: Metabolic intermediate biosynthesis. Proteins placed by automatic annotation (unreviewed entries).

Sub-pathway: chorismate from D-erythrose 4-phosphate and phosphoenolpyruvate
Step 1 of 7: 3-deoxy-7-phosphoheptulonate synthase (EC 2.5.1.54). Genes: CRI94_10670 (A0A2A8CX42)
  D-erythrose 4-phosphate + phosphoenolpyruvate + H2O = 7-phospho-2-dehydro-3-deoxy-D-arabino-heptonate + phosphate [RHEA:14717]
Step 2 of 7: 3-dehydroquinate synthase (EC 4.2.3.4). Genes: aroB (CRI94_02910, A0A2A8D2S4)
  7-phospho-2-dehydro-3-deoxy-D-arabino-heptonate = 3-dehydroquinate + phosphate [RHEA:21968]
Step 3 of 7: 3-dehydroquinate dehydratase (EC 4.2.1.10). Genes: aroQ (CRI94_15845, A0A2A8CUC5)
  3-dehydroquinate = 3-dehydroshikimate + H2O [RHEA:21096]
Step 4 of 7: shikimate dehydrogenase (NADP(+)) (EC 1.1.1.25). Genes: aroE (CRI94_10240, A0A2A8CWF0)
  shikimate + NADP(+) = 3-dehydroshikimate + NADPH + H(+) [RHEA:17737]
Step 5 of 7: shikimate kinase (EC 2.7.1.71). Genes: aroK (CRI94_08485, A0A2A8CXD1)
  shikimate + ATP = 3-phosphoshikimate + ADP + H(+) [RHEA:13121]
Step 6 of 7: 3-phosphoshikimate 1-carboxyvinyltransferase (EC 2.5.1.19). Genes: aroA (CRI94_08565, A0A2A8CXM1)
  3-phosphoshikimate + phosphoenolpyruvate = 5-O-(1-carboxyvinyl)-3-phosphoshikimate + phosphate [RHEA:21256]
Step 7 of 7: chorismate synthase (EC 4.2.3.5). Genes: aroC (CRI94_06610, A0A2A8CYN1)
  5-O-(1-carboxyvinyl)-3-phosphoshikimate = chorismate + phosphate [RHEA:21020]
